# Chloroalkane and chloroalkene degradation - Streptomyces prasinus
KEGG pathway spra00625
Organism: Streptomyces prasinus (Prokaryotes > Bacteria > Actinomycetota > Streptomyces)
Projected from a reference pathway through KEGG orthologs, so not all of it need apply to this organism.
Class: Metabolism > Xenobiotics biodegradation and metabolism

## Reactions
- Formaldehyde => Formate. Formaldehyde + NAD+ + H2O <=> Formate + NADH + H+ (R00604, EC 1.2.1.46). Catalysed by glutathione-independent formaldehyde dehydrogenase: CP972_26985.
- Chloroacetaldehyde => Chloroacetic acid. Chloroacetaldehyde + NAD+ + H2O <=> Chloroacetic acid + NADH + H+ (R05286, EC 1.2.1.3). Catalysed by aldehyde dehydrogenase (NAD+): CP972_07640, CP972_19965, CP972_22400, CP972_29110.
- Chloroacetic acid => Glycolate. Chloroacetic acid + H2O <=> Glycolate + Hydrochloric acid (R05287, EC 3.8.1.2, 3.8.1.3). Catalysed by 2-haloacid dehalogenase: CP972_31465; haloacetate dehalogenase: CP972_01160.
- trans-3-Chloro-2-propene-1-ol => trans-3-Chloroallyl aldehyde. trans-3-Chloro-2-propene-1-ol + NAD+ <=> trans-3-Chloroallyl aldehyde + NADH + H+ (R05233, EC 1.1.1.1). Catalysed by S-(hydroxymethyl)glutathione dehydrogenase / alcohol dehydrogenase: CP972_07635, CP972_20470, CP972_31440.
- trans-3-Chloroallyl aldehyde => trans-3-Chloroacrylic acid. trans-3-Chloroallyl aldehyde + H2O <=> trans-3-Chloroacrylic acid + 2 H+ (R05237, EC 1.2.1.3). Catalysed by aldehyde dehydrogenase (NAD+): CP972_07640, CP972_19965, CP972_22400, CP972_29110.
- cis-3-Chloro-2-propene-1-ol => cis-3-Chloroallyl aldehyde. cis-3-Chloro-2-propene-1-ol + NAD+ <=> cis-3-Chloroallyl aldehyde + NADH + H+ (R05234, EC 1.1.1.1). Catalysed by S-(hydroxymethyl)glutathione dehydrogenase / alcohol dehydrogenase: CP972_07635, CP972_20470, CP972_31440.
- cis-3-Chloroallyl aldehyde => cis-3-Chloroacrylic acid. cis-3-Chloroallyl aldehyde + H2O <=> cis-3-Chloroacrylic acid + 2 H+ (R05238, EC 1.2.1.3). Catalysed by aldehyde dehydrogenase (NAD+): CP972_07640, CP972_19965, CP972_22400, CP972_29110.
